XMP biosynthesis via salvage pathway in Lacticaseibacillus nasuensis JCM 17158

Class: Purine metabolism. Proteins placed by automatic annotation (unreviewed entries).

Sub-pathway: XMP from xanthine
Step 1 of 1: xanthine phosphoribosyltransferase (EC 2.4.2.22). Genes: xpt (FD02_GL001944, A0A0R1JJW2)
  XMP + diphosphate = xanthine + 5-phospho-alpha-D-ribose 1-diphosphate [RHEA:10800]
